Translation factors in Cellulomonas fimi ATCC 484

Genome GCF_000212695.1 (Actinomycetota); 11 of 21 orthologous groups present.

- TufA, Translation elongation factor EF-Tu, a GTPase (COG0050): CELF_RS05030 (WP_013770163.1, 397 aa)
- Pth, Peptidyl-tRNA hydrolase (COG0193; EC 3.1.1.29): CELF_RS15390 (WP_013772192.1, 206 aa)
  an N-acyl-L-alpha-aminoacyl-tRNA + H2O = an N-acyl-L-amino acid + a tRNA + H(+)
- PrfA, Protein chain release factor RF1 (COG0216): CELF_RS14180 (WP_013771960.1, 362 aa)
- Efp, Translation elongation factor P (EF-P)/translation initiation factor 5A (eIF-5A) (COG0231): CELF_RS10040 (WP_013771143.1, 187 aa)
- Tsf, Translation elongation factor EF-Ts (COG0264): CELF_RS07625 (WP_013770676.1, 281 aa)
- InfC, Translation initiation factor IF-3 (COG0290): CELF_RS08275 (WP_232014325.1, 370 aa)
- InfA, Translation initiation factor IF-1 (COG0361): CELF_RS05165 (WP_013770189.1, 73 aa)
- FusA, Translation elongation factor EF-G, a GTPase (COG0480): CELF_RS05025 (WP_013770162.1, 700 aa), CELF_RS18640 (WP_013772820.1, 685 aa)
- InfB, Translation initiation factor IF-2, a GTPase (COG0532): CELF_RS07710 (WP_013770692.1, 952 aa)
- PrfB, Protein chain release factor PrfB (COG1186): CELF_RS05505 (WP_013770254.1, 143 aa), CELF_RS13180 (WP_041554320.1, 370 aa)
- eRF1, Peptide chain release factor 1 (eRF1) (COG1503): CELF_RS07245 (WP_013770599.1, 399 aa)
Not found in this genome: SUI1 (COG0023), SUI2 (COG1093), GCD2 (COG1184), GCD7 (COG1601), TIF6 (COG1976), EFB1 (COG2092), SelB (COG3276), PrfC (COG4108), TEF1 (COG5256), GCD11 (COG5257)
